Pathway: Ubiquitin mediated proteolysis - Acropora millepora
KEGG pathway amil04120
Organism: Acropora millepora (Eukaryotes > Animals > other Eumetazoa > Cnidarians)
Derived from the reference map by orthology, which does not show that the pathway is active here.
Class: Genetic Information Processing > Folding, sorting and degradation

Protein ubiquitination plays an important role in eukaryotic cellular processes. It mainly functions as a signal for 26S proteasome dependent protein degradation. The addition of ubiquitin to proteins being degraded is performed by a reaction cascade consisting of three enzymes, named E1 (ubiquitin activating enzyme), E2 (ubiquitin conjugating enzyme), and E3 (ubiquitin ligase). Each E3 has specificity to its substrate, or proteins to be targeted by ubiquitination. Many E3s are discovered in eukaryotes and they are classified into four types: HECT type, U-box type, single RING-finger type, and multi-subunit RING-finger type. Multi-subunit RING-finger E3s are exemplified by cullin-Rbx E3s and APC/C. They consist of a RING-finger-containing subunit (RBX1 or RBX2) that functions to bind E2s, a scaffold-like cullin molecule, adaptor proteins, and a target recognizing subunit that binds substrates.

Genes:
114954030: ubiquitin-conjugating enzyme E2 R2-like [K02207; EC 2.3.2.23]
114953970: ubiquitin-60S ribosomal protein L40 [K02927]
114957821: ubiquitin-40S ribosomal protein S27a [K02977]
114964935: S-phase kinase-associated protein 1-like [K03094]
114964949: S-phase kinase-associated protein 1-like isoform X1 [K03094]
114964951: S-phase kinase-associated protein 1 isoform X1 [K03094]
114953101: TNF receptor-associated factor 6-like [K03175; EC 2.3.2.27]
114953110: TNF receptor-associated factor 6-like isoform X1 [K03175; EC 2.3.2.27]
114953111: TNF receptor-associated factor 6-like [K03175; EC 2.3.2.27]
114953112: TNF receptor-associated factor 6-like [K03175; EC 2.3.2.27]
114953114: TNF receptor-associated factor 6-like [K03175; EC 2.3.2.27]
114953204: TNF receptor-associated factor 6-like [K03175; EC 2.3.2.27]
114953216: TNF receptor-associated factor 6-like [K03175; EC 2.3.2.27]
114957717: TNF receptor-associated factor 4-like isoform X1 [K03175; EC 2.3.2.27]
122958242: TNF receptor-associated factor 6-like isoform X1 [K03175; EC 2.3.2.27]
122958243: TNF receptor-associated factor 6-like isoform X1 [K03175; EC 2.3.2.27]
122958244: TNF receptor-associated factor 6-like isoform X1 [K03175; EC 2.3.2.27]
122958245: TNF receptor-associated factor 6-like [K03175; EC 2.3.2.27]
122958250: TNF receptor-associated factor 6-like [K03175; EC 2.3.2.27]
122958599: TNF receptor-associated factor 6-like [K03175; EC 2.3.2.27]
114968694: ubiquitin-like modifier-activating enzyme 1 isoform X1 [K03178; EC 6.2.1.45]
114977368: cullin-1-like isoform X1 [K03347]
114962903: anaphase-promoting complex subunit 2 [K03349]
114968494: anaphase-promoting complex subunit 3 [K03350]
114968504: anaphase-promoting complex subunit 4 [K03351]
114976122: anaphase-promoting complex subunit 5 [K03352]
114952876: anaphase-promoting complex subunit 6 [K03353]
114961102: anaphase-promoting complex subunit 8 [K03355]
114959323: anaphase-promoting complex subunit 10 [K03357]
114961761: beta-TrCP-like [K03362]
114963503: cell division cycle 20-like protein 1, cofactor of APC complex [K03364]
114969829: RING-box protein 1 [K03868; EC 2.3.2.32]
114955078: LOW QUALITY PROTEIN: cullin-3-like [K03869]
114970917: cullin 2 [K03870]
114972482: von Hippel-Lindau disease tumor suppressor-like isoform X1 [K03871]
114963265: elongin-C-like [K03872]
114960221: elongin-B-like [K03873]
114956505: mitogen-activated protein kinase kinase kinase 1-like isoform X1 [K04416; EC 2.7.11.25]
114972490: E3 ubiquitin-protein ligase Siah1-like [K04506; EC 2.3.2.27]
114953284: ubiquitin-conjugating enzyme E2 L3-like [K04552; EC 2.3.2.23]
114969115: ubiquitin-conjugating enzyme E2 J2-like [K04554; EC 2.3.2.23]
114947561: ubiquitin-conjugating enzyme E2 G2-like isoform X1 [K04555; EC 2.3.2.23]
114977498: E3 ubiquitin-protein ligase parkin-like [K04556; EC 2.3.2.31]
114950748: ubiquitin-conjugating enzyme E2 K-like [K04649; EC 2.3.2.23]
114950753: ubiquitin-conjugating enzyme E2 K-like [K04649; EC 2.3.2.23]
114961722: suppressor of cytokine signaling 3 [K04696]
114960763: E3 SUMO-protein ligase PIAS1 [K04706; EC 2.3.2.-]
114953880: E3 ubiquitin-protein ligase CBL-like [K04707; EC 2.3.2.27]
114966510: NEDD4-like E3 ubiquitin-protein ligase WWP1 isoform X1 [K05633; EC 2.3.2.26]
114950841: uncharacterized protein LOC114950841 [K06643; EC 2.3.2.27]
114950977: ubiquitin-conjugating enzyme E2 C-like [K06688; EC 2.3.2.23]
114976588: ubiquitin-conjugating enzyme E2-17 kDa [K06689; EC 2.3.2.23]
114958489: rho-related protein racA-like [K07868]
114965962: rho-related BTB domain-containing protein 1-like [K07868]
114956996: ubiquitin B/C [K08770]
114958625: E3 ubiquitin-protein ligase CHIP-like [K09561; EC 2.3.2.27]
114955028: E3 ubiquitin-protein ligase COP1-like isoform X1 [K10143; EC 2.3.2.27]
122964066: E3 ubiquitin-protein ligase COP1-like isoform X1 [K10143; EC 2.3.2.27]
114964566: RING finger and CHY zinc finger domain-containing protein 1-like [K10144; EC 2.3.2.27]
114971457: RING finger and CHY zinc finger domain-containing protein 1-like [K10144; EC 2.3.2.27]
122956557: RING finger and CHY zinc finger domain-containing protein 1-like [K10144; EC 2.3.2.27]
114962243: cell division control protein 4-like [K10260]
114960170: F-box and WD-40 domain protein 8 [K10264]
114956472: F-box protein 4 [K10291]
114975094: kelch-like protein 19 [K10456]
114977792: DNA excision repair protein ERCC-8-like [K10570]
114961869: de-etiolated-1 [K10571]
114970451: ubiquitin-conjugating enzyme E2 A [K10573; EC 2.3.2.23]
114959698: ubiquitin-conjugating enzyme E2 G1-like isoform X1 [K10575; EC 2.3.2.23]
114976494: ubiquitin-conjugating enzyme E2 H isoform X1 [K10576; EC 2.3.2.23]
114959820: ubiquitin-conjugating enzyme E2 J1-like isoform X1 [K10578; EC 2.3.2.23]
114954558: NEDD8-conjugating enzyme Ubc12-like [K10579; EC 2.3.2.34]
114975114: NEDD8-conjugating enzyme Ubc12-like [K10579; EC 2.3.2.34]
114947686: ubiquitin-conjugating enzyme E2 N-like [K10580; EC 2.3.2.23]
114959261: (E3-independent) E2 ubiquitin-conjugating enzyme-like [K10581; EC 2.3.2.24]
114954078: ubiquitin-conjugating enzyme E2 Q1-like [K10582; EC 2.3.2.23]
114968658: ubiquitin-conjugating enzyme E2Q-like protein 1 [K10582; EC 2.3.2.23]
114956705: ubiquitin-conjugating enzyme E2 S-like [K10583; EC 2.3.2.23]
114956080: ubiquitin-conjugating enzyme E2 U-like [K10584; EC 2.3.2.23]
114946955: ubiquitin-conjugating enzyme E2 Z-like [K10585; EC 2.3.2.23]
114954683: ubiquitin-conjugating enzyme E2 Z-like [K10585; EC 2.3.2.23]
114954916: LOW QUALITY PROTEIN: baculoviral IAP repeat-containing protein 6-like [K10586; EC 2.3.2.23]
114969565: ubiquitin-protein ligase E3A-like [K10587; EC 2.3.2.26]
114957469: ubiquitin-protein ligase E3B-like isoform X1 [K10588; EC 2.3.2.26]
114971403: ubiquitin-protein ligase E3C-like [K10589; EC 2.3.2.26]
114953960: E3 ubiquitin-protein ligase TRIP12-like [K10590; EC 2.3.2.26]
114954951: E3 ubiquitin-protein ligase NEDD4-like isoform X1 [K10591; EC 2.3.2.26]
114961665: LOW QUALITY PROTEIN: E3 ubiquitin-protein ligase HUWE1-like [K10592; EC 2.3.2.26]
114966451: uncharacterized protein LOC114966451 [K10593; EC 2.3.2.26]
114969442: LOW QUALITY PROTEIN: E3 ubiquitin-protein ligase UBR5-like [K10593; EC 2.3.2.26]
114972062: LOW QUALITY PROTEIN: probable E3 ubiquitin-protein ligase HERC1 [K10594; EC 2.3.2.26]
114964981: E3 ubiquitin-protein ligase HERC2-like [K10595; EC 2.3.2.26]
114968062: ubiquitin conjugation factor E4 A-like isoform X1 [K10596; EC 2.3.2.27]
114968877: uncharacterized protein LOC114968877 [K10597; EC 2.3.2.27]
114976333: ubiquitin conjugation factor E4 B-like [K10597; EC 2.3.2.27]
114968550: RING-type E3 ubiquitin-protein ligase PPIL2-like [K10598; EC 5.2.1.8]
114960444: pre-mRNA-processing factor 19-like [K10599; EC 2.3.2.27]
114964543: RING finger protein 37-like [K10600; EC 2.3.2.27]
114962605: E3 ubiquitin-protein ligase synoviolin-like isoform X1 [K10601; EC 2.3.2.27]
114955279: uncharacterized protein LOC114955279 [K10605; EC 2.3.2.27]
114962606: E3 ubiquitin-protein ligase FANCL-like [K10606; EC 2.3.2.27]
114952741: E3 ubiquitin-protein ligase TRIM37-like isoform X1 [K10608; EC 2.3.2.27]
114953958: cullin-4A-like [K10609]
114966482: DNA damage-binding protein 1-like [K10610]
114952979: RING-box protein 2 [K10611]
114977427: cullin-5-like [K10612]
114970318: probable E3 ubiquitin-protein ligase HERC4 [K10615; EC 2.3.2.26]
114968055: SUMO-activating enzyme subunit 1-like [K10684; EC 6.2.1.45]
114965882: SUMO-activating enzyme subunit 2-like [K10685; EC 6.2.1.45]
114977759: NEDD8-activating enzyme E1 catalytic subunit-like isoform X1 [K10686; EC 6.2.1.64]
114968056: NEDD8-conjugating enzyme UBE2F-like [K10687; EC 2.3.2.34]
114963298: ubiquitin-conjugating enzyme E2 W-like [K10688; EC 2.3.2.23, 2.3.2.25]
114960098: ubiquitin-like modifier-activating enzyme 6 isoform X1 [K10699; EC 6.2.1.45]
114947011: anaphase-promoting complex subunit 13 [K12456]
114959586: baculoviral IAP repeat-containing protein 3-like [K16060]
114964825: E3 SUMO-protein ligase PIAS3 [K16064; EC 2.3.2.-]
114977140: ubiquitin-conjugating enzyme E2 E1-like isoform X1 [K20217; EC 2.3.2.23]
114977141: ubiquitin-conjugating enzyme E2 E1-like isoform X1 [K20217; EC 2.3.2.23]
114977143: ubiquitin-conjugating enzyme E2 E2-like [K20217; EC 2.3.2.23]
114965468: anaphase-promoting complex subunit 15 [K25228]
